A KEGG organism pathway
Organism: Halorussus vallis (Prokaryotes > Archaea > Methanobacteriota > Halorussus)
Genes are placed on KEGG's reference pathway by orthology. The organism may not use every step.

Reactions
  trans,trans-Farnesyl diphosphate => Presqualene diphosphate. 2 trans,trans-Farnesyl diphosphate <=> Diphosphate + Presqualene diphosphate (R00702, EC 2.5.1.21). Catalysed by farnesyl-diphosphate farnesyltransferase: NGM07_02725.
  Presqualene diphosphate => Squalene. Presqualene diphosphate + NADPH + H+ <=> Diphosphate + Squalene + NADP+ (R02872, EC 2.5.1.21). Catalysed by farnesyl-diphosphate farnesyltransferase: NGM07_02725.

The pathway described above: Steroid biosynthesis - Halorussus vallis
KEGG pathway haxy00100
Class: Metabolism > Lipid metabolism
